# Butanoate metabolism - Sinocyclocheilus anshuiensis
KEGG pathway sanh00650
Organism: Sinocyclocheilus anshuiensis (Eukaryotes > Animals > Fishes > Cypriniformes)
The steps and any description are KEGG's general ones. This genome's genes are matched to them by orthology.
Class: Metabolism > Carbohydrate metabolism

GABA (gamma-Aminobutyrate) shunt (module M00027, complete in this genome)
Step 1: L-Glutamate => 4-Aminobutanoate. L-Glutamate <=> 4-Aminobutanoate + CO2 (R00261, EC 4.1.1.15). Catalysed by glutamate decarboxylase: 107672669, gad1b (107686757), gad1 (107657374), gad2 (107687529), 107675215, 107667293, gad3 (107674337), 107671285.
Step 2: 4-Aminobutanoate <=> Succinate semialdehyde. 4-Aminobutanoate + 2-Oxoglutarate <=> Succinate semialdehyde + L-Glutamate (R01648, EC 2.6.1.19). Catalysed by 4-aminobutyrate aminotransferase / (S)-3-amino-2-methylpropionate transaminase: 107685926, abat (107690246).
Step 3: Succinate semialdehyde => Succinate. Succinate semialdehyde + NAD+ + H2O <=> Succinate + NADH + H+ (R00713, EC 1.2.1.24). Catalysed by succinate-semialdehyde dehydrogenase: 107704994, 107700704.

Ketone body biosynthesis, acetyl-CoA => acetoacetate/3-hydroxybutyrate/acetone (module M00088, partly present)
Step 1: Acetyl-CoA <=> Acetoacetyl-CoA. 2 Acetyl-CoA <=> CoA + Acetoacetyl-CoA (R00238, EC 2.3.1.9). Catalysed by acetyl-CoA C-acetyltransferase: 107696107, 107679529, 107693222, 107653722.
Step 2: Acetoacetyl-CoA + Acetyl-CoA => (S)-3-Hydroxy-3-methylglutaryl-CoA. (S)-3-Hydroxy-3-methylglutaryl-CoA + CoA <=> Acetyl-CoA + H2O + Acetoacetyl-CoA (R01978, EC 2.3.3.10). Catalysed by hydroxymethylglutaryl-CoA synthase: hmgcs1 (107702579), 107670031.
Step 3: (S)-3-Hydroxy-3-methylglutaryl-CoA => Acetoacetate + Acetyl-CoA. (S)-3-Hydroxy-3-methylglutaryl-CoA <=> Acetyl-CoA + Acetoacetate (R01360, EC 4.1.3.4). Catalysed by hydroxymethylglutaryl-CoA lyase: hmgcl (107670875), 107699171, hmgcll1 (107681031), 107654822.
Step 4: Acetoacetate <=> (R)-3-Hydroxybutanoate. (R)-3-Hydroxybutanoate + NAD+ <=> Acetoacetate + NADH + H+ (R01361, EC 1.1.1.30). Catalysed by 3-hydroxybutyrate dehydrogenase: 107683485, 107687506.
Step 5: From the product of step 3: Acetoacetate => Acetone. Reaction R01366. No gene is listed for this step.

Further reactions
- Acetoacetate <=> Acetoacetyl-CoA. Succinyl-CoA + Acetoacetate <=> Succinate + Acetoacetyl-CoA (R00410, EC 2.8.3.5). Catalysed by 3-oxoacid CoA-transferase: 107686394, 107681133, 107667551, 107703571.
- Acetoacetate => Acetoacetyl-CoA. ATP + Acetoacetate + CoA <=> AMP + Diphosphate + Acetoacetyl-CoA (R01357, EC 6.2.1.16). Catalysed by acetoacetyl-CoA synthetase: aacs (107672615), 107684991.
- Butanoyl-CoA => Crotonoyl-CoA. Butanoyl-CoA + FAD <=> FADH2 + Crotonoyl-CoA (R01175, EC 1.3.8.1). Catalysed by butyryl-CoA dehydrogenase: 107689539.
- Butanoic acid => Butanoyl-CoA. ATP + Butanoic acid + CoA <=> AMP + Diphosphate + Butanoyl-CoA (R01176, EC 6.2.1.2). Catalysed by medium-chain acyl-CoA synthetase: 107660274.
- Crotonoyl-CoA <=> (S)-3-Hydroxybutanoyl-CoA. (S)-3-Hydroxybutanoyl-CoA <=> Crotonoyl-CoA + H2O (R03026, EC 4.2.1.17). Catalysed by enoyl-CoA hydratase: 107666378, 107676592; enoyl-CoA hydratase / 3-hydroxyacyl-CoA dehydrogenase / 3,2-trans-enoyl-CoA isomerase: ehhadh (107663901); enoyl-CoA hydratase / long-chain 3-hydroxyacyl-CoA dehydrogenase: hadhab (107679805), 107666258, 107691000, 107697212.
- (S)-3-Hydroxybutanoyl-CoA <=> Acetoacetyl-CoA. (S)-3-Hydroxybutanoyl-CoA + NAD+ <=> Acetoacetyl-CoA + NADH + H+ (R01975, EC 1.1.1.35). Catalysed by 3-hydroxyacyl-CoA dehydrogenase: hadh (107675781), 107684325; enoyl-CoA hydratase / 3-hydroxyacyl-CoA dehydrogenase / 3,2-trans-enoyl-CoA isomerase: ehhadh.
- 2-Oxoglutarate => 2-Hydroxyglutarate. 2-Hydroxyglutarate + FAD <=> 2-Oxoglutarate + FADH2 (R03534, EC 1.1.99.2). Catalysed by 2-hydroxyglutarate dehydrogenase: 107654945, 107682613.

Compounds on the reference map, across all species
Pyruvate; Acetyl-CoA; L-Glutamate; 2-Oxoglutarate; Succinate; Succinyl-CoA; Fumarate; Methanol; Butanoyl-CoA; Acetoacetate; Acetone; Succinate semialdehyde; Butanoic acid; Acetoacetyl-CoA; 4-Aminobutanoate; (S)-3-Hydroxy-3-methylglutaryl-CoA; (R)-Malate; Diacetyl; (R)-Acetoin; Crotonoyl-CoA; 4-Hydroxybutanoic acid; (R)-3-Hydroxybutanoate; (S)-3-Hydroxybutanoyl-CoA; Maleic acid; Butanal; (S)-Acetoin; Propan-2-ol; Vinylacetyl-CoA; Glutaconyl-1-CoA; Butanoylphosphate; 2-Hydroxyglutarate; (R,R)-Butane-2,3-diol; (S,S)-Butane-2,3-diol; 2-Hydroxyglutaryl-CoA; (R)-3-Hydroxybutanoyl-CoA; (R)-3-((R)-3-Hydroxybutanoyloxy)butanoate; (S)-2-Acetolactate; 1-Butanol; Poly-beta-hydroxybutyrate; 3-Butynoate; 3-Butyn-1-al; 3-Butyn-1-ol; 4-Hydroxybutyryl-CoA; Methyl acetate; meso-2,3-Butanediol; Propane; Butane

Modules complete in this genome
- GABA (gamma-Aminobutyrate) shunt (M00027)

Related pathways
- Glycolysis / Gluconeogenesis; Citrate cycle (TCA cycle); Alanine, aspartate and glutamate metabolism; Arginine and proline metabolism; Pyruvate metabolism; Vitamin B6 metabolism
